One subsystem of EMBL GEMs Cellvibrio japonicus Ueda107, a genome-scale metabolic model of Cellvibrio japonicus Ueda107: 6 reactions and 6 genes.
The model file names no subsystems; reactions are grouped by the subsystem or pathway that their identifiers have in BiGG, VMH, KEGG or MetaCyc, so a group may be only a fragment of its pathway.

1. Glutaminase, EC 6.3.5.5
   L-Glutamine + H2O -> L-Glutamate + Ammonium  (periplasm)

2. Glutamine synthetase, EC 6.3.1.2
   ATP + L-Glutamate + Ammonium -> ADP + L-Glutamine + H+ + Phosphate  (cytosol)
   Genes: WP_012489109.1

3. Glutaminase, EC 6.3.5.5
   L-Glutamine + H2O -> L-Glutamate + Ammonium  (cytosol)
   Genes: WP_012487645.1

4. Glutamate dehydrogenase  NAD, EC 1.4.1.4
   L-Glutamate + H2O + Nicotinamide adenine dinucleotide -> 2-Oxoglutarate + H+ + Nicotinamide adenine dinucleotide - reduced + Ammonium  (cytosol)
   Genes: WP_012487763.1

5. Glutamate dehydrogenase (NADP), EC 1.4.1.4
   L-Glutamate + H2O + Nicotinamide adenine dinucleotide phosphate <-> 2-Oxoglutarate + H+ + Nicotinamide adenine dinucleotide phosphate - reduced + Ammonium  (cytosol)
   Genes: WP_012487754.1

6. Glutamate synthase (NADPH), EC 1.4.1.13
   2-Oxoglutarate + L-Glutamine + H+ + Nicotinamide adenine dinucleotide phosphate - reduced -> 2 L-Glutamate + Nicotinamide adenine dinucleotide phosphate  (cytosol)
   Genes: WP_012488724.1 and WP_085953161.1

Genes: WP_012489109.1, WP_012487763.1, WP_012487754.1, WP_012487645.1, WP_012488724.1, WP_085953161.1

Subsystem: Glutamate metabolism